Naphthalene degradation - Treponema rectale
KEGG pathway trc00626
Organism: Treponema rectale (Prokaryotes > Bacteria > Spirochaetota > Treponema)
The steps and any description are KEGG's general ones. This genome's genes are matched to them by orthology.
Class: Metabolism > Xenobiotics biodegradation and metabolism

Reactions
- 1-Hydroxymethylnaphthalene => 1-Naphthaldehyde. 1-Hydroxymethylnaphthalene + NAD+ <=> 1-Naphthaldehyde + NADH + H+ (R06917, EC 1.1.1.1). Catalysed by acetaldehyde dehydrogenase / alcohol dehydrogenase: DYE49_02070.
- (2-Naphthyl)methanol => 2-Naphthaldehyde. (2-Naphthyl)methanol + NAD+ <=> 2-Naphthaldehyde + NADH + H+ (R06927, EC 1.1.1.1). Catalysed by acetaldehyde dehydrogenase / alcohol dehydrogenase: DYE49_02070.
